Organism: Naumannella halotolerans. Proteins placed by automatic annotation (unreviewed entries).

Sub-pathway: D-glyceraldehyde 3-phosphate and beta-D-fructose 6-phosphate from D-ribose 5-phosphate and D-xylulose 5-phosphate (non-oxidative stage)
Step 2 of 3: transaldolase (EC 2.2.1.2). Genes: tal (CLV29_0446, A0A4R7J7W7)
  D-sedoheptulose 7-phosphate + D-glyceraldehyde 3-phosphate = D-erythrose 4-phosphate + beta-D-fructose 6-phosphate [RHEA:17053]

Sub-pathway: D-ribulose 5-phosphate from D-glucose 6-phosphate (oxidative stage)
Step 1 of 3: glucose-6-phosphate dehydrogenase (NADP(+)) (EC 1.1.1.49); glucose-6-phosphate dehydrogenase [NAD(P)(+)] (EC 1.1.1.363). Genes: zwf (CLV29_0289, A0A4R7J640), zwf (CLV29_0445, A0A4R7J6L4), zwf (CLV29_2206, A0A4R7JAZ2)
  D-glucose 6-phosphate + NADP(+) = 6-phospho-D-glucono-1,5-lactone + NADPH + H(+) [RHEA:15841]
Step 2 of 3: 6-phosphogluconolactonase (EC 3.1.1.31). Genes: pgl (CLV29_0443, A0A4R7J8P0)
  6-phospho-D-glucono-1,5-lactone + H2O = 6-phospho-D-gluconate + H(+) [RHEA:12556]
Step 3 of 3: phosphogluconate dehydrogenase (NADP(+)-dependent, decarboxylating) (EC 1.1.1.44). Genes: CLV29_1358 (A0A4R7JBC6)
  6-phospho-D-gluconate + NADP(+) = D-ribulose 5-phosphate + CO2 + NADPH [RHEA:10116]

Pathway: pentose phosphate pathway (carbohydrate degradation) in Naumannella halotolerans.
